# Protein biosynthesis > translation elongation > eEF5 poly-P/G elongation factor activity

Organism: Malus domestica
Source: MapMan bin assignment (PLAZA 5.0)

Protein biosynthesis > translation elongation > eEF5 poly-P/G elongation factor activity > poly-P/G elongation factor (eEF5/eIF5A) (4):
MD15G1152300 MD16G1066400 MD02G1008000 MD13G1067300

Protein biosynthesis > translation elongation > eEF5 poly-P/G elongation factor activity > regulatory eEF5 hypusination (4):
- MD02G1073000
- MD05G1201100
- MD10G1187900
- MD15G1202800

Identifier: 17.5.3
Parent bin: Protein biosynthesis > translation elongation
Child terms with annotated genes: Protein biosynthesis > translation elongation > eEF5 poly-P/G elongation factor activity > poly-P/G elongation factor (eEF5/eIF5A) (4); Protein biosynthesis > translation elongation > eEF5 poly-P/G elongation factor activity > regulatory eEF5 hypusination (4)
